Phosphatidylcholine biosynthesis in Scyliorhinus torazame

Class: Phospholipid metabolism. Proteins placed by automatic annotation (unreviewed entries).

Sub-pathway: phosphatidylcholine from phosphocholine
Step 1 of 2: choline-phosphate cytidylyltransferase (EC 2.7.7.15). Genes: scyTo_0015101 (A0A401P276), scyTo_0001522 (A0A401PDS7)
  phosphocholine + CTP + H(+) = CDP-choline + diphosphate [RHEA:18997]

Not placed at a step:
Member: phosphatidylethanolamine N-methyltransferase (EC 2.1.1.17); phosphatidyl-N-methylethanolamine N-methyltransferase (EC 2.1.1.71). Genes: PEMT (scyTo_0001758, A0A401PFR1)
  a 1,2-diacyl-sn-glycero-3-phosphoethanolamine + S-adenosyl-L-methionine = a 1,2-diacyl-sn-glycero-3-phospho-N-methylethanolamine + S-adenosyl-L-homocysteine + H(+) [RHEA:11164]
  a 1,2-diacyl-sn-glycero-3-phospho-N-methylethanolamine + S-adenosyl-L-methionine = a 1,2-diacyl-sn-glycero-3-phospho-N,N-dimethylethanolamine + S-adenosyl-L-homocysteine + H(+) [RHEA:32735]
  a 1,2-diacyl-sn-glycero-3-phospho-N,N-dimethylethanolamine + S-adenosyl-L-methionine = a 1,2-diacyl-sn-glycero-3-phosphocholine + S-adenosyl-L-homocysteine + H(+) [RHEA:32739]
  1,2-di-(9Z,12Z,15Z-octadecatrienoyl)-sn-glycero-3-phosphoethanolamine + S-adenosyl-L-methionine = 1,2-di-(9Z,12Z,15Z-octadecatrienoyl)-sn-glycero-3-phospho-N-methylethanolamine + S-adenosyl-L-homocysteine + H(+) [RHEA:70751]
  1-hexadecanoyl-2-(4Z,7Z,10Z,13Z,16Z,19Z-docosahexaenoyl)-sn-glycero-3-phospho-N,N-dimethylethanolamine + S-adenosyl-L-methionine = 1-hexadecanoyl-2-(4Z,7Z,10Z,13Z,16Z,19Z-docosahexaenoyl)-sn-glycero-3-phosphocholine + S-adenosyl-L-homocysteine + H(+) [RHEA:70771]
  1,2-di-(9Z,12Z-octadecadienoyl)-sn-glycero-3-phospho-N,N-dimethylethanolamine + S-adenosyl-L-methionine = 1,2-di-(9Z,12Z-octadecadienoyl)-sn-glycero-3-phosphocholine + S-adenosyl-L-homocysteine + H(+) [RHEA:70747]
  1,2-di-(9Z-octadecenoyl)-sn-glycero-3-phospho-N,N-dimethylethanolamine + S-adenosyl-L-methionine = 1,2-di-(9Z-octadecenoyl)-sn-glycero-3-phosphocholine + S-adenosyl-L-homocysteine + H(+) [RHEA:70623]
  1,2-di-(9Z,12Z,15Z-octadecatrienoyl)-sn-glycero-3-phospho-N-methylethanolamine + S-adenosyl-L-methionine = 1,2-di-(9Z,12Z,15Z-octadecatrienoyl)-sn-glycero-3-phospho-N,N-dimethylethanolamine + S-adenosyl-L-homocysteine + H(+) [RHEA:70755]
  1,2-di-(9Z-octadecenoyl)-sn-glycero-3-phospho-N-methylethanolamine + S-adenosyl-L-methionine = 1,2-di-(9Z-octadecenoyl)-sn-glycero-3-phospho-N,N-dimethylethanolamine + S-adenosyl-L-homocysteine + H(+) [RHEA:46112]
  1,2-di-(9Z,12Z,15Z-octadecatrienoyl)-sn-glycero-3-phospho-N,N-dimethylethanolamine + S-adenosyl-L-methionine = 1,2-di-(9Z,12Z,15Z-octadecatrienoyl)-sn-glycero-3-phosphocholine + S-adenosyl-L-homocysteine + H(+) [RHEA:70759]
  1,2-di-(9Z,12Z-octadecadienoyl)-sn-glycero-3-phosphoethanolamine + S-adenosyl-L-methionine = 1,2-di-(9Z,12Z-octadecadienoyl)-sn-glycero-3-phospho-N-methylethanolamine + S-adenosyl-L-homocysteine + H(+) [RHEA:70739]
  1-hexadecanoyl-2-(4Z,7Z,10Z,13Z,16Z,19Z-docosahexaenoyl)-sn-glycero-3-phosphoethanolamine + S-adenosyl-L-methionine = 1-hexadecanoyl-2-(4Z,7Z,10Z,13Z,16Z,19Z-docosahexaenoyl)-sn-glycero-3-phospho-N-methylethanolamine + S-adenosyl-L-homocysteine + H(+) [RHEA:70763]
  1,2-di-(9Z,12Z-octadecadienoyl)-sn-glycero-3-phospho-N-methylethanolamine + S-adenosyl-L-methionine = 1,2-di-(9Z,12Z-octadecadienoyl)-sn-glycero-3-phospho-N,N-dimethylethanolamine + S-adenosyl-L-homocysteine + H(+) [RHEA:70743]
  1-hexadecanoyl-2-(4Z,7Z,10Z,13Z,16Z,19Z-docosahexaenoyl)-sn-glycero-3-phospho-N-methylethanolamine + S-adenosyl-L-methionine = 1-hexadecanoyl-2-(4Z,7Z,10Z,13Z,16Z,19Z-docosahexaenoyl)-sn-glycero-3-phospho-N,N-dimethylethanolamine + S-adenosyl-L-homocysteine + H(+) [RHEA:70767]
  1,2-di-(9Z-octadecenoyl)-sn-glycero-3-phosphoethanolamine + S-adenosyl-L-methionine = 1,2-di-(9Z-octadecenoyl)-sn-glycero-3-phospho-N-methylethanolamine + S-adenosyl-L-homocysteine + H(+) [RHEA:70619]
